Purine nucleoside salvage in Chelydra serpentina

Class: Purine metabolism. Proteins placed by automatic annotation (unreviewed entries).

Member: purine-nucleoside phosphorylase (EC 2.4.2.1). Genes: ENSCSRG00000000589.1 (A0A8C3RKN7), ENSCSRG00000009375.1 (A0A8C3SDY3)
  inosine + phosphate = alpha-D-ribose 1-phosphate + hypoxanthine [RHEA:27646]
  guanosine + phosphate = alpha-D-ribose 1-phosphate + guanine [RHEA:13233]
  2'-deoxyinosine + phosphate = 2-deoxy-alpha-D-ribose 1-phosphate + hypoxanthine [RHEA:27750]
  2'-deoxyguanosine + phosphate = 2-deoxy-alpha-D-ribose 1-phosphate + guanine [RHEA:27738]
